Pyridoxal 5'-phosphate salvage in Hydrocarboniphaga effusa AP103

Class: Cofactor metabolism. Proteins placed by automatic annotation (unreviewed entries).

Sub-pathway: pyridoxal 5'-phosphate from pyridoxine 5'-phosphate
Step 1 of 1: pyridoxal 5'-phosphate synthase (EC 1.4.3.5). Genes: pdxH (WQQ_25090, I7ZB88)
  pyridoxine 5'-phosphate + O2 = pyridoxal 5'-phosphate + H2O2 [RHEA:15149]
  pyridoxamine 5'-phosphate + O2 + H2O = pyridoxal 5'-phosphate + H2O2 + NH4(+) [RHEA:15817]
